# Thiamine metabolism - Brevundimonas fontaquae
KEGG pathway bfq00730
Organism: Brevundimonas fontaquae (Prokaryotes > Bacteria > Alphaproteobacteria > Brevundimonas)
Genes are placed on KEGG's reference pathway by orthology. The organism may not use every step.
Only part of this genome's gene assignments is listed here.
Class: Metabolism > Metabolism of cofactors and vitamins

Thiamine biosynthesis, archaea, AIR (+ NAD+) => TMP/TPP (module M00896, partly present)
1) Glycine + NAD+ => ADP-5-ethyl-4-methylthiazole-2-carboxylate. Reaction R12026.
2) ADP-5-ethyl-4-methylthiazole-2-carboxylate => 2-(2-Carboxy-4-methylthiazol-5-yl)ethyl phosphate. Reaction R10711.
3) New starting compound: Aminoimidazole ribotide => 4-Amino-2-methyl-5-(phosphooxymethyl)pyrimidine. Aminoimidazole ribotide + S-Adenosyl-L-methionine <=> 4-Amino-2-methyl-5-(phosphooxymethyl)pyrimidine + 5'-Deoxyadenosine + L-Methionine + Formate + CO (R03472, EC 4.1.99.17). Catalysed by phosphomethylpyrimidine synthase: thiC (JX001_15910).
4) 4-Amino-2-methyl-5-(phosphooxymethyl)pyrimidine => 4-Amino-5-hydroxymethyl-2-methylpyrimidine diphosphate. ATP + 4-Amino-2-methyl-5-(phosphooxymethyl)pyrimidine <=> ADP + 4-Amino-5-hydroxymethyl-2-methylpyrimidine diphosphate (R04509, EC 2.7.4.7). Catalysed by hydroxymethylpyrimidine/phosphomethylpyrimidine kinase: thiD (JX001_15660).
5) 4-Amino-5-hydroxymethyl-2-methylpyrimidine diphosphate + 2-(2-Carboxy-4-methylthiazol-5-yl)ethyl phosphate => Thiamin monophosphate. Reaction R10712.
6) Thiamin monophosphate => Thiamin diphosphate. ATP + Thiamin monophosphate <=> ADP + Thiamin diphosphate (R00617, EC 2.7.4.16). Catalysed by thiamine-monophosphate kinase: thiL (JX001_10020).

Further reactions
1-Deoxy-D-xylulose 5-phosphate + Iminoglycine + Thiocarboxy-[sulfur-carrier protein] => 2-[(2R,5Z)-2-Carboxy-4-methylthiazol-5(2H)-ylidene]ethyl phosphate. 1-Deoxy-D-xylulose 5-phosphate + Iminoglycine + Thiocarboxy-[sulfur-carrier protein] <=> 2-[(2R,5Z)-2-Carboxy-4-methylthiazol-5(2H)-ylidene]ethyl phosphate + Sulfur-carrier protein + 2 H2O (R10247, EC 2.8.1.10). Catalysed by thiazole synthase: JX001_11905.
Thiamin monophosphate => Thiamine. Thiamin monophosphate + H2O <=> Thiamine + Orthophosphate (R02135, EC 3.1.3.100). Catalysed by ribosome biogenesis GTPase / thiamine phosphate phosphatase: rsgA (JX001_04915).
4-Amino-5-hydroxymethyl-2-methylpyrimidine => 4-Amino-2-methyl-5-(phosphooxymethyl)pyrimidine. ATP + 4-Amino-5-hydroxymethyl-2-methylpyrimidine <=> ADP + 4-Amino-2-methyl-5-(phosphooxymethyl)pyrimidine (R03471, EC 2.7.1.49). Catalysed by hydroxymethylpyrimidine/phosphomethylpyrimidine kinase: thiD.
Thiamin diphosphate => Thiamin monophosphate. Thiamin diphosphate + H2O <=> Thiamin monophosphate + Orthophosphate (R00615, EC 3.6.1.-). Catalysed by ribosome biogenesis GTPase / thiamine phosphate phosphatase: rsgA.
Thiamin diphosphate => Thiamin triphosphate. Thiamin diphosphate + ADP <=> Thiamin triphosphate + AMP (R11319, EC 2.7.4.3). Catalysed by adenylate kinase: JX001_08785.
